One subsystem of EMBL GEMs Devosia limi DSM 17137, a genome-scale metabolic model of Devosia limi DSM 17137: 15 reactions and 14 genes.
The model file names no subsystems; reactions are grouped by the subsystem or pathway that their identifiers have in BiGG, VMH, KEGG or MetaCyc, so a group may be only a fragment of its pathway.

1. Acetolactate synthase, EC 2.2.1.6
   H+ + 2 Pyruvate => (S)-2-Acetolactate + CO2  (cytosol)
   Genes: WP_046134902.1 and WP_046134903.1

2. Ketol-acid reductoisomerase (2,3-dihydroxy-3-methylbutanoate), EC 1.1.1.86
   (R)-2,3-Dihydroxy-3-methylbutanoate + NADP+ <=> (S)-2-Acetolactate + H+ + NADPH  (cytosol)
   Genes: WP_046134894.1

3. Dihydroxy-acid dehydratase (2,3-dihydroxy-3-methylbutanoate), EC 4.2.1.9
   (R)-2,3-Dihydroxy-3-methylbutanoate => 3-Methyl-2-oxobutanoate + H2O  (cytosol)
   Genes: WP_046134493.1 or WP_046134696.1 or WP_046135719.1 or WP_046135999.1

4. 2-isopropylmalate synthase, EC 2.3.3.13
   3-Methyl-2-oxobutanoate + Acetyl-CoA + H2O => 3-Carboxy-3-hydroxy-4-methylpentanoate + CoA + H+  (cytosol)
   Genes: WP_046134889.1 or WP_046136230.1

5. 2-isopropylmalate hydratase, EC 4.2.1.33
   2-Isopropylmaleate + H2O <=> 3-Carboxy-3-hydroxy-4-methylpentanoate  (cytosol)
   Genes: WP_046133938.1 or (WP_046133930.1 and WP_046133938.1)

6. Valine transaminase, EC 2.6.1.6
   2-Oxoglutarate + L-Valine <=> 3-Methyl-2-oxobutanoate + L-Glutamate  (cytosol)
   Genes: WP_046134349.1

7. Isoleucine transaminase, EC 2.6.1.42
   2-Oxoglutarate + L-Isoleucine <=> (S)-3-Methyl-2-oxopentanoate + L-Glutamate  (cytosol)
   Genes: WP_046134349.1

8. Leucine transaminase (irreversible), EC 2.6.1.67
   4-Methyl-2-oxopentanoate + L-Glutamate => 2-Oxoglutarate + L-Leucine  (cytosol)
   Genes: WP_046134349.1

9. 3-isopropylmalate dehydrogenase, EC 1.1.1.85
   3-Carboxy-2-hydroxy-4-methylpentanoate + NAD+ => 3-Carboxy-4-methyl-2-oxopentanoate + H+ + NADH  (cytosol)
   Genes: WP_046133935.1

10. 2-Oxo-4-methyl-3-carboxypentanoate decarboxylation, EC 1.1.1.85
   3-Carboxy-4-methyl-2-oxopentanoate + H+ => 4-Methyl-2-oxopentanoate + CO2  (cytosol)
   Genes: none (spontaneous)

11. 3-isopropylmalate dehydratase, EC 4.2.1.33
   3-Carboxy-2-hydroxy-4-methylpentanoate <=> 2-Isopropylmaleate + H2O  (cytosol)
   Genes: WP_046133938.1 or (WP_046133930.1 and WP_046133938.1)

12. L-threonine deaminase, EC 4.3.1.19
   L-Threonine => 2-Oxobutanoate + Ammonium  (cytosol)
   Genes: WP_046136537.1

13. 2-aceto-2-hydroxybutanoate synthase, EC 2.2.1.6
   2-Oxobutanoate + H+ + Pyruvate => (S)-2-Aceto-2-hydroxybutanoate + CO2  (cytosol)
   Genes: WP_046134902.1 and WP_046134903.1

14. Ketol-acid reductoisomerase (2-Acetolactate), EC 1.1.1.86
   (S)-2-Aceto-2-hydroxybutanoate + H+ + NADPH <=> (R)-2,3-Dihydroxy-3-methylpentanoate + NADP+  (cytosol)
   Genes: WP_046134894.1

15. Dihydroxy-acid dehydratase (2,3-dihydroxy-3-methylpentanoate), EC 4.2.1.9
   (R)-2,3-Dihydroxy-3-methylpentanoate => (S)-3-Methyl-2-oxopentanoate + H2O  (cytosol)
   Genes: WP_046134493.1 or WP_046134696.1 or WP_046135719.1 or WP_046135999.1

Subsystem: Valine, leucine, and isoleucine metabolism